Glyoxylate cycle in Siculibacillus lacustris

Class: Carbohydrate metabolism. Proteins placed by automatic annotation (unreviewed entries).

Sub-pathway: (S)-malate from isocitrate
Step 2 of 2: malate synthase (EC 2.3.3.9). Genes: glcB (EYW49_03400, A0A4Q9VXW6)
  glyoxylate + acetyl-CoA + H2O = (S)-malate + CoA + H(+) [RHEA:18181]
